One subsystem of 16bestgem Pylaiella littoralis, a genome-scale metabolic model of Pylaiella littoralis: 4 reactions and 3 genes.

- oleoyl-CoA + lanosterol -> lanosteryl oleate + CoA in the cytosol. lanosterol O-acyltransferase, encoded by P_littoralis_Contig166_87_10.
- lanosteryl oleate + H2O -> lanosterol + oleate + H+ in the cytosol. lanosterol esterase, encoded by (P_littoralis_Contig543_47_2) or (P_littoralis_Contig35_67_4).
- oleoyl-CoA + ergosterol -> ergosteryl oleate + CoA in the cytosol. ergosterol O-acyltransferase, encoded by P_littoralis_Contig166_87_10.
- ergosteryl oleate + H2O -> ergosterol + oleate + H+ in the cytosol. ergosterol esterase, encoded by (P_littoralis_Contig35_67_4) or (P_littoralis_Contig543_47_2).

Genes: P_littoralis_Contig166_87_10, P_littoralis_Contig543_47_2, P_littoralis_Contig35_67_4

Subsystem: sterol:steryl ester interconversion (yeast)